# Cytoskeleton organisation > nuclear dynamics > nuclear envelope to cytoskeleton bridging

Organism: Durio zibethinus
Source: MapMan bin assignment (PLAZA 5.0)

Cytoskeleton organisation > nuclear dynamics > nuclear envelope to cytoskeleton bridging > actin cytoskeleton connecting factor (SINE) (2):
Duzib177G0419, Duzib128G1865

Identifier: 20.4.1
Parent bin: Cytoskeleton organisation > nuclear dynamics
Child terms with annotated genes: Cytoskeleton organisation > nuclear dynamics > nuclear envelope to cytoskeleton bridging > actin cytoskeleton connecting factor (SINE) (2)
